Campylobacter fetus subsp. venerealis 17144
===========================================

Carbohydrate-active enzymes of this genome, by CAZy family (locus or protein name [GenBank protein]).
Taxonomy ID: 32020
Lineage: cellular organisms; Bacteria; Pseudomonadati; Campylobacterota; Epsilonproteobacteria; Campylobacterales; Campylobacteraceae; Campylobacter; Campylobacter fetus
Glycoside Hydrolases (GH) in 5 proteins; GlycosylTransferases (GT) in 27 proteins; Carbohydrate Esterases (CE) in 1 proteins

GH3 (1): FP572_08490 [QDS05229.1]
GH23 (2): FP572_02875 [QDS04198.1]; FP572_06495 [QDS04856.1]
GH73 (1): FP572_03660 [QDS04339.1]
GH108 (1): FP572_00155 [QDS03709.1]
GT2 (3): FP572_04445 [QDS04482.1]; FP572_07890 [QDS05116.1]; FP572_05480 [QDS04677.1]
GT4 (10): FP572_05570 [QDS04693.1]; FP572_04430 [QDS04479.1]; FP572_05450 [QDS04671.1]; FP572_00740 [QDS03804.1]; FP572_05435 [QDS04668.1]; FP572_05560 [QDS04691.1]; FP572_05460 [QDS04673.1]; FP572_05580 (PglA) [QDS04695.1]; FP572_05565 [QDS04692.1]; FP572_04405 [QDS04474.1]
GT4+GT4 (1): FP572_00755 [QDS03806.1]
GT9 (4): FP572_05475 (RfaQ) [QDS04676.1]; FP572_05430 (WaaF) [QDS04667.1]; FP572_05490 (WaaC) [QDS04679.1]; FP572_05455 [QDS04672.1]
GT19 (1): FP572_01780 [QDS04000.1]
GT28 (1): FP572_08145 [QDS05163.1]
GT30 (1): FP572_07215 [QDS04991.1]
GT51 (1): FP572_07270 [QDS05002.1]
GT66 (1): FP572_05575 [QDS04694.1]
GT119 (2): FP572_06345 [QDS04830.1]; FP572_08150 [QDS05164.1]
GTnc (2): FP572_05445 [QDS04670.1]; FP572_04540 [QDS04499.1]
CE11 (1): FP572_04975 [QDS04583.1]